Organism: Psychrobacillus glaciei. Proteins placed by automatic annotation (unreviewed entries).

Sub-pathway: (S)-malate from isocitrate
Step 2 of 2: malate synthase (EC 2.3.3.9). Genes: glcB (PB01_10315, A0A5J6SNY7)
  glyoxylate + acetyl-CoA + H2O = (S)-malate + CoA + H(+) [RHEA:18181]

Pathway: glyoxylate cycle (carbohydrate metabolism) in Psychrobacillus glaciei.
